Pathway: Fatty acid biosynthesis - Segniliparus rotundus
KEGG pathway srt00061
Organism: Segniliparus rotundus (Prokaryotes > Bacteria > Actinomycetota > Segniliparus)
Projected from a reference pathway through KEGG orthologs, so not all of it need apply to this organism.
Class: Metabolism > Lipid metabolism

## Fatty acid biosynthesis, elongation (module M00083, complete in this genome)
1. Acetyl-[acyl-carrier protein] + Malonyl-[acyl-carrier protein] => Acetoacetyl-[acp]. Acetyl-[acyl-carrier protein] + Malonyl-[acyl-carrier protein] <=> Acetoacetyl-[acp] + CO2 + Acyl-carrier protein (R04355, EC 2.3.1.-). Catalysed by fatty acid synthase, bacteria type: Srot_2540.
2. Acetoacetyl-[acp] <=> (3R)-3-Hydroxybutanoyl-[acyl-carrier protein]. (3R)-3-Hydroxybutanoyl-[acyl-carrier protein] + NADP+ <=> Acetoacetyl-[acp] + NADPH + H+ (R04533, EC 1.1.1.100, 2.3.1.-). Catalysed by 3-oxoacyl-[acyl-carrier protein] reductase: Srot_2161; fatty acid synthase, bacteria type: Srot_2540.
3. (3R)-3-Hydroxybutanoyl-[acyl-carrier protein] <=> But-2-enoyl-[acyl-carrier protein]. (3R)-3-Hydroxybutanoyl-[acyl-carrier protein] <=> But-2-enoyl-[acyl-carrier protein] + H2O (R04428, EC 2.3.1.-). Catalysed by fatty acid synthase, bacteria type: Srot_2540.
4. But-2-enoyl-[acyl-carrier protein] <=> Butyryl-[acp]. Butyryl-[acp] + NAD+ <=> But-2-enoyl-[acyl-carrier protein] + NADH + H+ (R04429, EC 2.3.1.-). Catalysed by fatty acid synthase, bacteria type: Srot_2540.
5. Butyryl-[acp] + Malonyl-[acyl-carrier protein] => 3-Oxohexanoyl-[acp]. Butyryl-[acp] + Malonyl-[acyl-carrier protein] <=> 3-Oxohexanoyl-[acp] + CO2 + Acyl-carrier protein (R04952, EC 2.3.1.-). Catalysed by fatty acid synthase, bacteria type: Srot_2540.
6. 3-Oxohexanoyl-[acp] <=> (3R)-3-Hydroxyhexanoyl-[acyl-carrier protein]. (3R)-3-Hydroxyhexanoyl-[acyl-carrier protein] + NADP+ <=> 3-Oxohexanoyl-[acp] + NADPH + H+ (R04953, EC 1.1.1.100, 2.3.1.-). Catalysed by 3-oxoacyl-[acyl-carrier protein] reductase: Srot_2161; fatty acid synthase, bacteria type: Srot_2540.
7. (3R)-3-Hydroxyhexanoyl-[acyl-carrier protein] <=> trans-Hex-2-enoyl-[acp]. (3R)-3-Hydroxyhexanoyl-[acyl-carrier protein] <=> trans-Hex-2-enoyl-[acp] + H2O (R04954, EC 2.3.1.-). Catalysed by fatty acid synthase, bacteria type: Srot_2540.
8. trans-Hex-2-enoyl-[acp] <=> Hexanoyl-[acp]. Hexanoyl-[acp] + NAD+ <=> trans-Hex-2-enoyl-[acp] + NADH + H+ (R04955, EC 2.3.1.-). Catalysed by fatty acid synthase, bacteria type: Srot_2540.
9. Hexanoyl-[acp] + Malonyl-[acyl-carrier protein] => 3-Oxooctanoyl-[acp]. Hexanoyl-[acp] + Malonyl-[acyl-carrier protein] <=> 3-Oxooctanoyl-[acp] + CO2 + Acyl-carrier protein (R04957, EC 2.3.1.-). Catalysed by fatty acid synthase, bacteria type: Srot_2540.
10. 3-Oxooctanoyl-[acp] <=> (3R)-3-Hydroxyoctanoyl-[acyl-carrier protein]. (3R)-3-Hydroxyoctanoyl-[acyl-carrier protein] + NADP+ <=> 3-Oxooctanoyl-[acp] + NADPH + H+ (R04536, EC 1.1.1.100, 2.3.1.-). Catalysed by 3-oxoacyl-[acyl-carrier protein] reductase: Srot_2161; fatty acid synthase, bacteria type: Srot_2540.
11. (3R)-3-Hydroxyoctanoyl-[acyl-carrier protein] <=> trans-Oct-2-enoyl-[acp]. (3R)-3-Hydroxyoctanoyl-[acyl-carrier protein] <=> trans-Oct-2-enoyl-[acp] + H2O (R04537, EC 2.3.1.-). Catalysed by fatty acid synthase, bacteria type: Srot_2540.
12. trans-Oct-2-enoyl-[acp] <=> Octanoyl-[acp]. Octanoyl-[acp] + NAD+ <=> trans-Oct-2-enoyl-[acp] + NADH + H+ (R04958, EC 2.3.1.-). Catalysed by fatty acid synthase, bacteria type: Srot_2540.
13. Octanoyl-[acp] + Malonyl-[acyl-carrier protein] => 3-Oxodecanoyl-[acp]. Octanoyl-[acp] + Malonyl-[acyl-carrier protein] <=> 3-Oxodecanoyl-[acp] + CO2 + Acyl-carrier protein (R04960, EC 2.3.1.-). Catalysed by fatty acid synthase, bacteria type: Srot_2540.
14. 3-Oxodecanoyl-[acp] <=> (3R)-3-Hydroxydecanoyl-[acyl-carrier protein]. (3R)-3-Hydroxydecanoyl-[acyl-carrier protein] + NADP+ <=> 3-Oxodecanoyl-[acp] + NADPH (R04534, EC 1.1.1.100, 2.3.1.-). Catalysed by 3-oxoacyl-[acyl-carrier protein] reductase: Srot_2161; fatty acid synthase, bacteria type: Srot_2540.
15. (3R)-3-Hydroxydecanoyl-[acyl-carrier protein] <=> trans-Dec-2-enoyl-[acp]. (3R)-3-Hydroxydecanoyl-[acyl-carrier protein] <=> trans-Dec-2-enoyl-[acp] + H2O (R04535, EC 2.3.1.-). Catalysed by fatty acid synthase, bacteria type: Srot_2540.
16. trans-Dec-2-enoyl-[acp] <=> Decanoyl-[acp]. Decanoyl-[acp] + NAD+ <=> trans-Dec-2-enoyl-[acp] + NADH + H+ (R04961, EC 2.3.1.-). Catalysed by fatty acid synthase, bacteria type: Srot_2540.
17. Decanoyl-[acp] + Malonyl-[acyl-carrier protein] => 3-Oxododecanoyl-[acp]. Decanoyl-[acp] + Malonyl-[acyl-carrier protein] <=> 3-Oxododecanoyl-[acp] + CO2 + Acyl-carrier protein (R04963, EC 2.3.1.-). Catalysed by fatty acid synthase, bacteria type: Srot_2540.
18. 3-Oxododecanoyl-[acp] <=> (3R)-3-Hydroxydodecanoyl-[acyl-carrier protein]. (3R)-3-Hydroxydodecanoyl-[acyl-carrier protein] + NADP+ <=> 3-Oxododecanoyl-[acp] + NADPH + H+ (R04964, EC 1.1.1.100, 2.3.1.-). Catalysed by 3-oxoacyl-[acyl-carrier protein] reductase: Srot_2161; fatty acid synthase, bacteria type: Srot_2540.
19. (3R)-3-Hydroxydodecanoyl-[acyl-carrier protein] <=> trans-Dodec-2-enoyl-[acp]. (3R)-3-Hydroxydodecanoyl-[acyl-carrier protein] <=> trans-Dodec-2-enoyl-[acp] + H2O (R04965, EC 2.3.1.-). Catalysed by fatty acid synthase, bacteria type: Srot_2540.
20. trans-Dodec-2-enoyl-[acp] <=> Dodecanoyl-[acyl-carrier protein]. Dodecanoyl-[acyl-carrier protein] + NAD+ <=> trans-Dodec-2-enoyl-[acp] + NADH + H+ (R04724, EC 2.3.1.-). Catalysed by fatty acid synthase, bacteria type: Srot_2540.
21. Dodecanoyl-[acyl-carrier protein] + Malonyl-[acyl-carrier protein] => 3-Oxotetradecanoyl-[acp]. Dodecanoyl-[acyl-carrier protein] + Malonyl-[acyl-carrier protein] <=> 3-Oxotetradecanoyl-[acp] + CO2 + Acyl-carrier protein (R04726, EC 2.3.1.-). Catalysed by fatty acid synthase, bacteria type: Srot_2540.
22. 3-Oxotetradecanoyl-[acp] <=> (3R)-3-Hydroxytetradecanoyl-[acyl-carrier protein]. (3R)-3-Hydroxytetradecanoyl-[acyl-carrier protein] + NADP+ <=> 3-Oxotetradecanoyl-[acp] + NADPH + H+ (R04566, EC 1.1.1.100, 2.3.1.-). Catalysed by 3-oxoacyl-[acyl-carrier protein] reductase: Srot_2161; fatty acid synthase, bacteria type: Srot_2540.
23. (3R)-3-Hydroxytetradecanoyl-[acyl-carrier protein] <=> trans-Tetradec-2-enoyl-[acp]. (3R)-3-Hydroxytetradecanoyl-[acyl-carrier protein] <=> trans-Tetradec-2-enoyl-[acp] + H2O (R04568, EC 2.3.1.-). Catalysed by fatty acid synthase, bacteria type: Srot_2540.
24. trans-Tetradec-2-enoyl-[acp] <=> Tetradecanoyl-[acp]. Tetradecanoyl-[acp] + NAD+ <=> trans-Tetradec-2-enoyl-[acp] + NADH + H+ (R04966, EC 2.3.1.-). Catalysed by fatty acid synthase, bacteria type: Srot_2540.
25. Tetradecanoyl-[acp] + Malonyl-[acyl-carrier protein] => 3-Oxohexadecanoyl-[acp]. Tetradecanoyl-[acp] + Malonyl-[acyl-carrier protein] <=> 3-Oxohexadecanoyl-[acp] + CO2 + Acyl-carrier protein (R04968, EC 2.3.1.-). Catalysed by fatty acid synthase, bacteria type: Srot_2540.
26. 3-Oxohexadecanoyl-[acp] <=> (3R)-3-Hydroxypalmitoyl-[acyl-carrier protein]. (3R)-3-Hydroxypalmitoyl-[acyl-carrier protein] + NADP+ <=> 3-Oxohexadecanoyl-[acp] + NADPH + H+ (R04543, EC 1.1.1.100, 2.3.1.-). Catalysed by 3-oxoacyl-[acyl-carrier protein] reductase: Srot_2161; fatty acid synthase, bacteria type: Srot_2540.
27. (3R)-3-Hydroxypalmitoyl-[acyl-carrier protein] <=> trans-Hexadec-2-enoyl-[acp]. (3R)-3-Hydroxypalmitoyl-[acyl-carrier protein] <=> trans-Hexadec-2-enoyl-[acp] + H2O (R04544, EC 2.3.1.-). Catalysed by fatty acid synthase, bacteria type: Srot_2540.
28. trans-Hexadec-2-enoyl-[acp] <=> Hexadecanoyl-[acp]. Hexadecanoyl-[acp] + NAD+ <=> trans-Hexadec-2-enoyl-[acp] + NADH + H+ (R04969, EC 2.3.1.-). Catalysed by fatty acid synthase, bacteria type: Srot_2540.

## Fatty acid biosynthesis, initiation (module M00082, partly present)
1. Acetyl-CoA <=> Malonyl-CoA. ATP + Acetyl-CoA + HCO3- <=> ADP + Orthophosphate + Malonyl-CoA (R00742, EC 6.4.1.2). Catalysed by acetyl-CoA/propionyl-CoA/long-chain acyl-CoA carboxylase, biotin carboxylase, biotin carboxyl carrier protein: Srot_0519.
2. Malonyl-CoA => Malonyl-[acyl-carrier protein]. Malonyl-CoA + Acyl-carrier protein <=> CoA + Malonyl-[acyl-carrier protein] (R01626, EC 2.3.1.39, 2.3.1.-). Catalysed by [acyl-carrier-protein] S-malonyltransferase: Srot_2736; fatty acid synthase, bacteria type: Srot_2540.
3. From the substrate of step 1: Acetyl-CoA => Acetyl-[acyl-carrier protein]. Acetyl-CoA + Acyl-carrier protein <=> CoA + Acetyl-[acyl-carrier protein] (R01624, EC 2.3.1.-). Catalysed by fatty acid synthase, bacteria type: Srot_2540.
4. Acetyl-[acyl-carrier protein] + Malonyl-[acyl-carrier protein] => Acetoacetyl-[acp]. Reaction R04355 (Srot_2540), as in step 1 of module M00083.
Alternative to steps 3-4: Acetyl-CoA + Malonyl-[acyl-carrier protein] => Acetoacetyl-[acp]. Acetyl-CoA + Malonyl-[acyl-carrier protein] <=> Acetoacetyl-[acp] + CoA + CO2 (R10707, EC 2.3.1.180). Catalysed by 3-oxoacyl-[acyl-carrier-protein] synthase III: Srot_3011.

## Further reactions
Hexadecanoic acid => Palmitoyl-CoA. ATP + Hexadecanoic acid + CoA <=> AMP + Palmitoyl-CoA + Diphosphate (R01280, EC 6.2.1.3). Catalysed by long-chain-fatty-acid---CoA ligase: Srot_2073.
3-Oxoacyl-[acyl-carrier protein] <=> (3R)-3-Hydroxyacyl-[acyl-carrier protein]. (3R)-3-Hydroxyacyl-[acyl-carrier protein] + NADP+ <=> 3-Oxoacyl-[acyl-carrier protein] + NADPH + H+ (R02767, EC 1.1.1.100). Catalysed by 3-oxoacyl-[acyl-carrier protein] reductase: Srot_2161.
Hexadecanoyl-[acp] + Malonyl-[acyl-carrier protein] => 3-Oxostearoyl-[acp]. Hexadecanoyl-[acp] + Malonyl-[acyl-carrier protein] <=> 3-Oxostearoyl-[acp] + Acyl-carrier protein + CO2 (R07762, EC 2.3.1.-). Catalysed by fatty acid synthase, bacteria type: Srot_2540.
3-Oxostearoyl-[acp] <=> (3R)-3-Hydroxyoctadecanoyl-[acyl-carrier protein]. 3-Oxostearoyl-[acp] + NADPH + H+ <=> (3R)-3-Hydroxyoctadecanoyl-[acyl-carrier protein] + NADP+ (R07763, EC 1.1.1.100, 2.3.1.-). Catalysed by 3-oxoacyl-[acyl-carrier protein] reductase: Srot_2161; fatty acid synthase, bacteria type: Srot_2540.
(3R)-3-Hydroxyoctadecanoyl-[acyl-carrier protein] <=> (2E)-Octadecenoyl-[acp]. (3R)-3-Hydroxyoctadecanoyl-[acyl-carrier protein] <=> (2E)-Octadecenoyl-[acp] + H2O (R07764, EC 2.3.1.-). Catalysed by fatty acid synthase, bacteria type: Srot_2540.
(2E)-Octadecenoyl-[acp] <=> Octadecanoyl-[acyl-carrier protein]. (2E)-Octadecenoyl-[acp] + NADH + H+ <=> Octadecanoyl-[acyl-carrier protein] + NAD+ (R07765, EC 2.3.1.-). Catalysed by fatty acid synthase, bacteria type: Srot_2540.
Octadecanoyl-[acyl-carrier protein] => Oleoyl-[acyl-carrier protein]. Octadecanoyl-[acyl-carrier protein] + 2 Reduced ferredoxin + Oxygen + 2 H+ <=> Oleoyl-[acyl-carrier protein] + 2 Oxidized ferredoxin + 2 H2O (R03370, EC 1.14.19.2). Catalysed by acyl-[acyl-carrier protein] desaturase: Srot_0112, Srot_0250; acyl-[acyl-carrier protein] desaturase: Srot_2592.
Hexadecanoyl-[acp] => Hexadecenoyl-[acyl-carrier protein]. Hexadecanoyl-[acp] + 2 Reduced ferredoxin + Oxygen + 2 H+ <=> Hexadecenoyl-[acyl-carrier protein] + 2 Oxidized ferredoxin + 2 H2O (R08161, EC 1.14.19.2). Catalysed by acyl-[acyl-carrier protein] desaturase: Srot_0112, Srot_0250; acyl-[acyl-carrier protein] desaturase: Srot_2592.
Hexadecanoyl-[acp] => Palmitoyl-CoA. Hexadecanoyl-[acp] + CoA <=> Palmitoyl-CoA + Acyl-carrier protein (R10700, EC 2.3.1.-). Catalysed by fatty acid synthase, bacteria type: Srot_2540.
Long-chain fatty acid => Long-chain acyl-CoA. ATP + Long-chain fatty acid + CoA <=> AMP + Diphosphate + Long-chain acyl-CoA (R00390, EC 6.2.1.3). Catalysed by long-chain-fatty-acid---CoA ligase: Srot_2073.
Malonyl-CoA + Acetyl-CoA => Long-chain acyl-CoA. Acetyl-CoA + n Malonyl-CoA + n NADPH + n NADH + 2n H+ <=> Long-chain acyl-CoA + n CoA + n CO2 + n NADP+ + n NAD+ + n H2O (R12328, EC 2.3.1.-). Catalysed by fatty acid synthase, bacteria type: Srot_2540.

## Other genes on the map
Srot_0378: phosphopantetheine-binding protein [K02078]
Srot_1338: phosphopantetheine-binding protein [K02078]
Srot_2737: phosphopantetheine-binding protein [K02078]

## Modules complete in this genome
beta-Oxidation, acyl-CoA synthesis (M00086)
Fatty acid biosynthesis, elongation (M00083)
